Organism: Columbina picui. Proteins placed by automatic annotation (unreviewed entries).

Member: glycogen(starch) synthase (EC 2.4.1.11). Genes: Gys2 (COLPIC_R06139, A0A7K4S2G2)
  [(1->4)-alpha-D-glucosyl](n) + UDP-alpha-D-glucose = [(1->4)-alpha-D-glucosyl](n+1) + UDP + H(+) [RHEA:18549]

Pathway: glycogen biosynthesis (glycan biosynthesis) in Columbina picui.
